External stimuli response > pathogen > effector-triggered immunity (ETI) network > co-regulatory protein (RAR1)
Salvia bowleyana, MapMan bin assignment (PLAZA 5.0)

Identifier: 26.9.2.5
Parent bin: External stimuli response > pathogen > effector-triggered immunity (ETI) network

Genes assigned to this bin (2):
- SalBow4G0392
- SalBow4G1076
